Purine nucleoside salvage in Amycolatopsis tolypomycina

Class: Purine metabolism. Proteins placed by automatic annotation (unreviewed entries).

Member: purine-nucleoside phosphorylase (EC 2.4.2.1). Genes: SAMN04489727_0853 (A0A1H4IIC7)
  a purine 2'-deoxy-D-ribonucleoside + phosphate = a purine nucleobase + 2-deoxy-alpha-D-ribose 1-phosphate [RHEA:36431]
